One subsystem of 9597 (GEMsforTrophicLevels), a genome-scale metabolic model of Pan paniscus: 36 reactions and 23 genes.

reaction | equation | compartment | EC | gene rule | PMID
HMR_1945 | H+ + NADPH + O2 + pregnenolone => 17alpha-hydroxypregnenolone + H2O + NADP+ | endoplasmic reticulum | 1.14.99.9 | CYP17A1 | -
HMR_1960 | 17alpha-hydroxypregnenolone + NADPH + O2 <=> acetate + dehydroepiandrosterone + H2O + NADP+ | endoplasmic reticulum | 1.14.99.- | CYP17A1 or BCO2 | 7578007, 10049998
3Beta-Hydroxy-Delta5-Steroid Dehydrogenase | dehydroepiandrosterone + NAD+ => 5-androstene-3,17-dione + H+ + NADH | endoplasmic reticulum | 1.1.1.145 | LOC100983009 or HSD3B2 | -
Steroid Delta-Isomerase | 5-androstene-3,17-dione + H+ + NAD+ => 4-androstene-3,17-dione + NADH | endoplasmic reticulum | 5.3.3.1 | LOC100983009 or HSD3B2 | 2243100, 9536209
HMR_1974 | 4-androstene-3,17-dione + H+ + NADPH => NADP+ + testosterone | endoplasmic reticulum | 1.1.1.62, 1.1.1.64 | HSD17B11 or AKR1C3 or LOC100985156 or HSD17B6 or HSD17B8 or HSD17B2 or HSD17B3 or HSD17B12 or LOC100994126 | 10049998
HMR_1977 | H+ + NADPH + testosterone => 5-alpha-dihydrotestosterone + NADP+ | endoplasmic reticulum | 1.3.1.22 | SRD5A3 or SRD5A2 or SRD5A1 | 2339109, 1944596, 9208814, 17986282, 9536209
HMR_2024 | 5-alpha-dihydrotestosterone + NADH <=> androstenediol + H+ + NAD+ | endoplasmic reticulum | 1.1.1.145 | LOC100983009 or HSD3B2 | 11134149, 10487690
Steryl-Sulfatase | 5-alpha-dihydrotestosterone + H+ + sulfate <=> H2O + 5alpha-dihydrotestosterone-sulfate | endoplasmic reticulum | 3.1.6.2 | STS | 11886493
HMR_2015 | 4-androstene-3,17-dione + H+ + NADPH <=> 5alpha-androstane-3,17-dione + NADP+ | endoplasmic reticulum | 1.3.1.22 | SRD5A3 or SRD5A2 or SRD5A1 | -
HMR_2017 | 5alpha-androstane-3,17-dione + H+ + NADH => androsterone + NAD+ | endoplasmic reticulum | 1.1.1.209, 1.1.1.213, 1.1.1.50 | AKR1C3 or AKR1C4 or LOC100986729 or LOC103783188 | -
Steryl-Sulfatase | androsterone + H+ + sulfate <=> H2O + androsterone sulfate | endoplasmic reticulum | 3.1.6.2 | STS | 2969800
HMR_2019 | 5alpha-androstane-3,17-dione + H+ + NADPH => androsterone + NADP+ | endoplasmic reticulum | 1.1.1.209, 1.1.1.213, 1.1.1.50 | AKR1C3 or AKR1C4 or LOC100986729 or LOC103783188 | -
HMR_2020 | androsterone sulfate + H2O <=> androsterone + H+ + sulfate | cytosol | 3.1.6.2 | STS | 2969800
HMR_2025 | 5-alpha-dihydrotestosterone + H+ + sulfate <=> 5alpha-dihydrotestosterone-sulfate + H2O | cytosol | 3.1.6.2 | STS | 11886493
3Beta-Hydroxy-Delta5-Steroid Dehydrogenase | H+ + NAD+ + androstenediol <=> NADH + 5-alpha-dihydrotestosterone | mitochondria | 1.1.1.145 | LOC100983009 or HSD3B2 | 10487690, 11134149
Steryl-Sulfatase | H+ + sulfate + 5-alpha-dihydrotestosterone <=> H2O + 5alpha-dihydrotestosterone-sulfate | lysosome | 3.1.6.2 | STS | 11886493
Steryl-Sulfatase | H+ + sulfate + androsterone <=> H2O + androsterone sulfate | lysosome | 3.1.6.2 | STS | 2969800
Steroid 17Alpha-Monooxygenase | H+ + NADPH + O2 + pregnenolone => 17alpha-hydroxypregnenolone + H2O + NADP+ | cytosol | 1.14.99.9 | CYP17A1 | 10406467
17Alpha-Hydroxypregnenolone Acetaldehyde-Lyase | 17alpha-hydroxypregnenolone + 2 H+ + 2 NADPH + O2 => acetaldehyde + dehydroepiandrosterone + 2 H2O + 2 NADP+ | cytosol | 4.1.2.30 | CYP17A1 | 10406467, 9536209
3Beta-Hydroxy-Delta5-Steroid Dehydrogenase | dehydroepiandrosterone + NAD+ => 5-androstene-3,17-dione + H+ + NADH | cytosol | 1.1.1.145 | LOC100983009 or HSD3B2 | -
Steroid Delta-Isomerase | 5-androstene-3,17-dione + H+ + NAD+ => 4-androstene-3,17-dione + NADH | cytosol | 5.3.3.1 | LOC100983009 or HSD3B2 | 2243100, 9536209
HMR_1973 | 4-androstene-3,17-dione + H+ + NADPH => NADP+ + testosterone | cytosol | 1.1.1.62, 1.1.1.64 | HSD17B11 or AKR1C3 or LOC100985156 or HSD17B6 or HSD17B8 or HSD17B2 or HSD17B3 or HSD17B12 or LOC100994126 | 2197970, 8547185, 8075637, 9536209, 10049998
3-Oxo-5Alpha-Steroid 4-Dehydrogenase (NADP+) | H+ + NADPH + testosterone => 5-alpha-dihydrotestosterone + NADP+ | cytosol | 1.3.1.22 | SRD5A3 or SRD5A2 or SRD5A1 | 2339109, 1944596, 9208814, 17986282, 9536209
HMR_1978 | 5-alpha-dihydrotestosterone + H+ + NADPH <=> 5alpha-androstane-3alpha,17beta-diol + NADP+ | cytosol | 1.1.1.50 | AKR1C4 | 11134149, 10487690
HMR_2022 | 5-alpha-dihydrotestosterone + NADH <=> androstenediol + H+ + NAD+ | cytosol | 1.1.1.145 | LOC100983009 or HSD3B2 | 11134149, 10487690
Delta4-3-Oxosteroid 5Beta-Reductase | 4-androstene-3,17-dione + H+ + NADPH <=> 5alpha-androstane-3,17-dione + NADP+ | cytosol | 1.3.1.3, 1.3.99.6 | AKR1D1 | -
3 (Or 17)Alpha-Hydroxysteroid Dehydrogenase | 5alpha-androstane-3,17-dione + H+ + NADH => androsterone + NAD+ | cytosol | 1.1.1.209, 1.1.1.213, 1.1.1.50 | AKR1C3 or AKR1C4 or LOC100986729 or LOC103783188 | -
3 (Or 17)Alpha-Hydroxysteroid Dehydrogenase | 5alpha-androstane-3,17-dione + H+ + NADPH => androsterone + NADP+ | cytosol | 1.1.1.209, 1.1.1.213, 1.1.1.50 | AKR1C3 or AKR1C4 or LOC100986729 or LOC103783188 | -
HMR_1969 | dehydroepiandrosterone + PAPS => dehydroepiandrosterone sulfate + H+ + PAP | cytosol | 2.8.2.4 | SULT1E1 | 7589785, 10049998
HMR_1959 | 17alpha-hydroxypregnenolone + NADPH + O2 => acetate + dehydroepiandrosterone + H2O + NADP+ | cytosol | 1.14.99.- | CYP17A1 or BCO2 | 7578007, 10049998
Alcohol Sulfotransferase | 17alpha-hydroxypregnenolone + PAPS => 17alpha-hydroxypregnenolone sulfate + H+ + PAP | cytosol | 2.8.2.2 | SULT2B1 | 1606923, 10049998
HMR_1963 | 17alpha-hydroxypregnenolone sulfate + H2O => 17alpha-hydroxypregnenolone + H+ + sulfate | cytosol | 3.1.6.2 | STS | 1606923, 10049998
3Beta-Hydroxy-Delta5-Steroid Dehydrogenase | 17alpha-hydroxypregnenolone + NAD+ => H+ + NADH + pregn-5-ene-3,20-dione-17-ol | cytosol | 1.1.1.145 | LOC100983009 or HSD3B2 | 2243100, 2770297, 1944309, 12832414
Steroid Delta-Isomerase | pregn-5-ene-3,20-dione-17-ol => 17alpha-hydroxyprogesterone | cytosol | 5.3.3.1 | LOC100983009 or HSD3B2 | 2243100
HMR_1952 | PAPS + pregnenolone => H+ + PAP + pregnenolone sulfate | cytosol | 2.8.2.2 | SULT2B1 | -
HMR_1953 | H2O + pregnenolone sulfate => H+ + pregnenolone + sulfate | cytosol | 3.1.6.2 | STS | 10049998, 1606923

Genes: CYP17A1, SULT2B1, STS, BCO2, LOC100983009, HSD3B2, SULT1E1, HSD17B11, AKR1C3, LOC100985156, HSD17B6, HSD17B8, HSD17B2, HSD17B3, HSD17B12, LOC100994126, SRD5A3, SRD5A2, SRD5A1, AKR1C4, AKR1D1, LOC100986729, LOC103783188

Subsystem: Androgen metabolism